# Teichoic acid biosynthesis - Neopusillimonas aestuarii
KEGG pathway pud00552
Organism: Neopusillimonas aestuarii (Prokaryotes > Bacteria > Betaproteobacteria > Neopusillimonas)
Projected from a reference pathway through KEGG orthologs, so not all of it need apply to this organism.
Only part of this genome's gene assignments is listed here.
Class: Metabolism > Glycan biosynthesis and metabolism

## Reactions
* di-trans,poly-cis-Undecaprenyl diphosphate => di-trans,poly-cis-Undecaprenyl phosphate. di-trans,poly-cis-Undecaprenyl diphosphate + H2O <=> di-trans,poly-cis-Undecaprenyl phosphate + Orthophosphate (R05627, EC 3.6.1.27). Catalysed by undecaprenyl-diphosphatase: G9Q38_13305.
* UDP-D-glucose + 1,2-Diacyl-sn-glycerol => alpha-Glc-DAG. UDP-D-glucose + 1,2-Diacyl-sn-glycerol <=> UDP + alpha-Glc-DAG (R12902, EC 2.4.1.337). Catalysed by 1,2-diacylglycerol 3-alpha-glucosyltransferase: G9Q38_11645.
